Organism: Arabidopsis thaliana
Source: MapMan bin assignment (MapMan store resource 532)

Genes assigned to this bin (1):
- AT2G24860 (DnaJ/Hsp40 cysteine-rich domain superfamily protein)

MapMan bin: External stimuli response > pathogen > effector-triggered immunity (ETI) network > regulatory protein (EIJ1)
Identifier: 26.9.2.8
Parent bin: External stimuli response > pathogen > effector-triggered immunity (ETI) network
